A KEGG organism pathway
Organism: Nocardiopsis gilva (Prokaryotes > Bacteria > Actinomycetota > Nocardiopsis)
Derived from the reference map by orthology, which does not show that the pathway is active here.

## Reactions
  L-4-Hydroxyphenylglycine + L-Arginine + L-Serine => Nocardicin G. 5 ATP + 3 L-4-Hydroxyphenylglycine + L-Arginine + L-Serine + H2O <=> 5 AMP + 5 Diphosphate + Nocardicin G + L-4-Hydroxyphenylglycyl-L-arginine (R10880). Catalysed by MbtH protein: CDO52_02175, CDO52_16615.
  L-Aspartate => 4-Phospho-L-aspartate. ATP + L-Aspartate <=> ADP + 4-Phospho-L-aspartate (R00480, EC 2.7.2.4). Catalysed by aspartate kinase: CDO52_01575.
  Sulfate => Adenylyl sulfate. ATP + Sulfate <=> Diphosphate + Adenylyl sulfate (R00529, EC 2.7.7.4). Catalysed by sulfate adenylyltransferase subunit 1: CDO52_06430; sulfate adenylyltransferase subunit 2: CDO52_06425; sulfate adenylyltransferase: cysC (CDO52_06490).
  Pyruvate + L-Aspartate 4-semialdehyde => (2S,4S)-4-Hydroxy-2,3,4,5-tetrahydrodipicolinate. L-Aspartate 4-semialdehyde + Pyruvate <=> (2S,4S)-4-Hydroxy-2,3,4,5-tetrahydrodipicolinate + H2O (R10147, EC 4.3.3.7). Catalysed by 4-hydroxy-tetrahydrodipicolinate synthase: dapA (CDO52_20700).
  (2S,4S)-4-Hydroxy-2,3,4,5-tetrahydrodipicolinate => 2,3,4,5-Tetrahydrodipicolinate. 2,3,4,5-Tetrahydrodipicolinate + NAD+ + H2O <=> (2S,4S)-4-Hydroxy-2,3,4,5-tetrahydrodipicolinate + NADH + H+ (R04198, EC 1.17.1.8). Catalysed by 4-hydroxy-tetrahydrodipicolinate reductase: CDO52_20955.
  (2S,4S)-4-Hydroxy-2,3,4,5-tetrahydrodipicolinate => 2,3,4,5-Tetrahydrodipicolinate. 2,3,4,5-Tetrahydrodipicolinate + NADP+ + H2O <=> (2S,4S)-4-Hydroxy-2,3,4,5-tetrahydrodipicolinate + NADPH + H+ (R04199, EC 1.17.1.8). Catalysed by 4-hydroxy-tetrahydrodipicolinate reductase: CDO52_20955.

## Other genes on the map
  CDO52_01570: aspartate-semialdehyde dehydrogenase [K00133; EC 1.2.1.11]

Name of this pathway: Monobactam biosynthesis - Nocardiopsis gilva
KEGG pathway ngv00261
Class: Metabolism > Biosynthesis of other secondary metabolites
